A KEGG organism pathway
Organism: Pyrobaculum arsenaticum (Prokaryotes > Archaea > Thermoproteota > Pyrobaculum)
Derived from the reference map by orthology, which does not show that the pathway is active here.

## Interactions and regulation (reference wiring, genes placed by orthology)
* Pars_0825 [moaD] group (Pars_0825 [moaD], Pars_1003 [moaD], Pars_2077 [moaD], Pars_2368 [moaX]) binds Pars_0568 [moeB].
* Pars_0825 [moaD] group activates Pars_2368 [moaX].

## Genes
* Pars_0899: Thiosulfate sulfurtransferase [K01011; EC 2.8.1.1, 2.8.1.2]
* Pars_1511: PP-loop domain protein [K14168; EC 2.7.7.-]
* Pars_1210: SirA family protein [K04085; EC 2.8.1.-]
* Pars_1216: SirA family protein [K04085; EC 2.8.1.-]
* Pars_0058: GTP cyclohydrolase subunit MoaA [K03639; EC 4.1.99.22]
* Pars_0825: molybdopterin synthase subunit MoaD [K03636]
* Pars_1003: MoaD family protein [K03636]
* Pars_2077: molybdopterin synthase subunit MoaD [K03636]
* Pars_2368: molybdopterin synthase subunit MoaE / molybdopterin synthase subunit MoaD [K21142; EC 2.8.1.12]
* Pars_0568: UBA/THIF-type NAD/FAD binding protein [K21029; EC 2.7.7.80]
* Pars_0049: molybdenum cofactor biosynthesis protein (moaC) [K03637; EC 4.6.1.17]
* Pars_0152: molybdenum cofactor synthesis domain protein [K03638; EC 2.7.7.75]
* Pars_1882: thiamine biosynthesis/tRNA modification protein ThiI [K03151; EC 2.8.1.4]

Name of this pathway: Sulfur relay system - Pyrobaculum arsenaticum
KEGG pathway pas04122
Class: Genetic Information Processing > Folding, sorting and degradation

Ubiquitin and ubiquitin-like proteins (Ubls) are signalling messengers that control many cellular functions, such as cell proliferation, apoptosis, and DNA repair. It is suggested that Ub-protein modification evolved from prokaryotic sulfurtransfer systems. Molybdenum cofactor (Moco) and thiamin are sulfur-containing cofactors whose biosynthesis includes a key sulfur transfer step that uses unique sulfur carrier proteins, MoaD and ThiS. Ubiquitin, MoaD, and ThiS are all structurally related proteins whose C-termini are activated through adenylation by homologous E1-like enzymes. s2T biosynthesis may share similar chemistry with Moco and thiamin synthesis. In Saccharomyces cerevisiae, Urm1 and Uba4 function as part of a ubl protein conjugation system, though they have sequence homology to bacterial sulfur-transfer enzymes and the ability to function in sulfur transfer.
